Gpr160
Organism: Mus musculus (translated from human by orthology)
Identifier: Q3U3F9
Protein name: Probable G protein-coupled receptor 160

Regulation collected from pathway and interaction resources:
- Signalling regulators without a cited paper, each activates Gpr160: Tnf [Wang]
- Signalling regulators without a cited paper, each inhibits Gpr160: Ubqln2 [Wang]